AMP biosynthesis via salvage pathway in Devosia lucknowensis

Class: Purine metabolism. Proteins placed by automatic annotation (unreviewed entries).

Sub-pathway: AMP from ADP
Step 1 of 1: adenylate kinase (EC 2.7.4.3). Genes: adk (SAMN06295905_1254, A0A1Y6EWC7)
  AMP + ATP = 2 ADP [RHEA:12973]

Sub-pathway: AMP from adenine
Step 1 of 1: adenine phosphoribosyltransferase (EC 2.4.2.7). Genes: apt (SAMN06295905_1980, A0A1Y6FFQ1)
  AMP + diphosphate = 5-phospho-alpha-D-ribose 1-diphosphate + adenine [RHEA:16609]
